L-threonine degradation via oxydo-reductase pathway in Sphingobacterium spiritivorum ATCC 33861

Class: Amino-acid degradation. Proteins placed by automatic annotation (unreviewed entries).

Sub-pathway: glycine from L-threonine
Step 2 of 2: glycine C-acetyltransferase (EC 2.3.1.29). Genes: kbl (HMPREF0766_10799, D7VII0)
  glycine + acetyl-CoA = (2S)-2-amino-3-oxobutanoate + CoA [RHEA:20736]
